# Streptomyces lividans H_W2

Carbohydrate-active enzymes of this genome, by CAZy family (locus or protein name [GenBank protein]).
Taxonomy ID: 1916
Lineage: cellular organisms; Bacteria; Bacillati; Actinomycetota; Actinomycetes; Kitasatosporales; Streptomycetaceae; Streptomyces
Glycoside Hydrolases (GH) in 163 proteins; GlycosylTransferases (GT) in 65 proteins; Polysaccharide Lyases (PL) in 7 proteins; Carbohydrate Esterases (CE) in 14 proteins; Auxiliary Activitys (AA) in 7 proteins; Carbohydrate-Binding Modules (CBM) in 79 proteins

GH1 (5): ACRAS1_32680 [XUN32975.1]; ACRAS1_25205 [XUN31574.1]; ACRAS1_05520 [XUN27922.1]; ACRAS1_01580 [XUN27195.1]; ACRAS1_23840 [XUN31331.1]
GH2 (5): ACRAS1_32665 [XUN32972.1]; ACRAS1_01840 [XUN27242.1]; ACRAS1_07110 [XUN28220.1]; ACRAS1_33315 [XUN33080.1]; ACRAS1_34295 [XUN33261.1]
GH2+CBMnc+GH2 (1): ACRAS1_06265 [XUN28064.1]
GH3 (8): ACRAS1_04195 [XUN27681.1]; ACRAS1_12360 [XUN29208.1]; ACRAS1_06765 [XUN28156.1]; ACRAS1_35845 [XUN33559.1]; ACRAS1_24040 [XUN31364.1]; ACRAS1_08120 [XUN28415.1]; ACRAS1_05555 [XUN27928.1]; ACRAS1_36645 [XUN33715.1]
GH3+CBM6 (1): ACRAS1_10365 [XUN28836.1]
GH4 (3): ACRAS1_05275 [XUN27880.1]; ACRAS1_24535 [XUN31455.1]; ACRAS1_35435 [XUN33481.1]
GH5 (2): ACRAS1_35850 [XUN33560.1]; ACRAS1_33375 [XUN33091.1]
GH5+CBM10 (1): ACRAS1_07100 [XUN28218.1]
GH5+CBM2 (1): ACRAS1_35365 [XUN33467.1]
GH6 (2): ACRAS1_30690 [XUN32602.1]; ACRAS1_23625 [XUN31293.1]
GH9 (1): ACRAS1_01455 [XUN27172.1]
GH10+CBM13 (1): ACRAS1_09105 [XUN28600.1]
GH10+CBM2 (1): ACRAS1_34770 [XUN33355.1]
GH11+CBM2 (1): ACRAS1_26445 [XUN31806.1]
GH12 (1): ACRAS1_10335 [XUN28831.1]
GH12+CBM2 (1): ACRAS1_32045 [XUN32855.1]
GH13 (8): ACRAS1_07870 (TreY) [XUN28366.1]; ACRAS1_26765 [XUN31868.1]; ACRAS1_02685 (TreS) [XUN27400.1]; ACRAS1_19565 [XUN30541.1]; ACRAS1_04300 [XUN27701.1]; ACRAS1_02680 [XUN27399.1]; ACRAS1_11460 (TreS) [XUN29039.1]; ACRAS1_11455 [XUN29038.1]
GH13+CBM20 (1): ACRAS1_04250 [XUN27691.1]
GH13+CBM41+CBM41+CBM48+GH13 (1): ACRAS1_26775 (PulA) [XUN31870.1]
GH15 (4): ACRAS1_28755 [XUN32246.1]; ACRAS1_29040 [XUN34119.1]; ACRAS1_36440 [XUN33674.1]; ACRAS1_32330 [XUN32908.1]
GH16+CBM13 (1): ACRAS1_34190 [XUN33241.1]
GH16+CBM6 (1): ACRAS1_05300 [XUN27885.1]
GH18 (4): ACRAS1_25345 [XUN31601.1]; ACRAS1_01210 [XUN27124.1]; ACRAS1_15685 [XUN29833.1]; ACRAS1_30800 [XUN32623.1]
GH18+CBM5 (2): ACRAS1_08210 [XUN28433.1]; ACRAS1_30725 [XUN32609.1]
GH19 (1): ACRAS1_35725 [XUN33535.1]
GH20 (4): ACRAS1_14240 [XUN29558.1]; ACRAS1_35470 [XUN33488.1]; ACRAS1_23905 [XUN31341.1]; ACRAS1_23140 [XUN31202.1]
GH23 (1): ACRAS1_17875 (TgdA) [XUN30242.1]
GH25 (3): ACRAS1_11340 [XUN29017.1]; ACRAS1_12105 [XUN29161.1]; ACRAS1_35180 [XUN33432.1]
GH27+CBM51 (1): ACRAS1_36690 [XUN33724.1]
GH29 (1): ACRAS1_36715 [XUN33728.1]
GH30+CBM13 (1): ACRAS1_02340 [XUN27339.1]
GH31 (2): ACRAS1_32700 (YicI) [XUN32978.1]; ACRAS1_30970 [XUN32655.1]
GH33 (1): ACRAS1_05770 [XUN27970.1]
GH35 (2): ACRAS1_06545 [XUN28119.1]; ACRAS1_25725 [XUN31672.1]
GH36 (2): ACRAS1_36740 [XUN33733.1]; ACRAS1_09530 [XUN28679.1]
GH38 (1): ACRAS1_33380 [XUN33092.1]
GH42 (2): ACRAS1_02335 [XUN27338.1]; ACRAS1_10345 [XUN28833.1]
GH43 (4): ACRAS1_01660 [XUN27209.1]; ACRAS1_01485 [XUN27178.1]; ACRAS1_25740 [XUN31675.1]; ACRAS1_01865 [XUN27247.1]
GH43+CBM91 (2): ACRAS1_28490 [XUN32194.1]; ACRAS1_37520 [XUN33872.1]
GH46 (2): ACRAS1_34755 (CsnA) [XUN33352.1]; ACRAS1_27780 [XUN32059.1]
GH50 (1): ACRAS1_37345 (fragment) [XUN33840.1]
GH51 (2): ACRAS1_25720 [XUN31671.1]; ACRAS1_29995 [XUN32478.1]
GH55 (1): ACRAS1_05570 [XUN27931.1]
GH63 (1): ACRAS1_01910 [XUN27255.1]
GH64 (3): ACRAS1_01575 [XUN27194.1]; ACRAS1_34550 [XUN33312.1]; ACRAS1_01490 [XUN27179.1]
GH65 (2): ACRAS1_35060 [XUN33409.1]; ACRAS1_34525 [XUN33307.1]
GH74+CBM2 (1): ACRAS1_05825 [XUN27981.1]
GH75 (1): ACRAS1_04000 [XUN27646.1]
GH77 (1): ACRAS1_24595 (MalQ) [XUN31465.1]
GH78 (1): ACRAS1_36285 [XUN33643.1]
GH92 (2): ACRAS1_08250 [XUN28439.1]; ACRAS1_33320 [XUN33081.1]
GH92+CBM6+CBM6+CBM6 (1): ACRAS1_06410 [XUN28092.1]
GH93+CBM13 (1): ACRAS1_32670 [XUN32973.1]
GH95 (2): ACRAS1_36415 [XUN33669.1]; ACRAS1_10340 [XUN28832.1]
GH101+CBM32 (1): ACRAS1_06540 [XUN28118.1]
GH106 (1): ACRAS1_36280 [XUN33642.1]
GH109 (1): ACRAS1_35495 [XUN33493.1]
GH114 (2): ACRAS1_35455 [XUN33485.1]; ACRAS1_27005 [XUN31915.1]
GH141 (1): ACRAS1_36410 [XUN33668.1]
GH146 (1): ACRAS1_36275 [XUN33641.1]
GH154 (1): ACRAS1_34820 [XUN33364.1]
GH158+CBM32 (1): ACRAS1_05560 [XUN27929.1]
GH171 (1): ACRAS1_29455 [XUN32377.1]
GH176 (1): ACRAS1_01905 [XUN27254.1]
GH178 (1): ACRAS1_26320 [XUN31785.1]
GH184 (2): ACRAS1_08365 [XUN28462.1]; ACRAS1_12865 [XUN29303.1]
GHnc (17): ACRAS1_25830 [XUN31693.1]; ACRAS1_26270 [XUN31775.1]; ACRAS1_22105 (RpfB) [XUN31009.1]; ACRAS1_36270 [XUN33640.1]; ACRAS1_12665 [XUN29264.1]; ACRAS1_35425 [XUN33479.1]; ACRAS1_27900 [XUN32080.1]; ACRAS1_03120 [XUN27483.1]; ACRAS1_14455 [XUN29600.1]; ACRAS1_28885 [XUN32272.1]; ACRAS1_06460 [XUN28102.1]; ACRAS1_08785 [XUN28539.1]; ACRAS1_15540 [XUN29804.1]; ACRAS1_24260 [XUN31406.1]; ACRAS1_13405 [XUN29404.1]; ACRAS1_14435 [XUN29596.1]; ACRAS1_02080 (RpfE) [XUN27287.1]
GHnc+CBM50 (2): ACRAS1_33250 (RpfD) [XUN33069.1]; ACRAS1_22355 (RpfA) [XUN31055.1]
GT1 (1): ACRAS1_07825 (MgT) [XUN28357.1]
GT2 (23): ACRAS1_22870 [XUN31149.1]; ACRAS1_14150 [XUN29540.1]; ACRAS1_32880 [XUN33010.1]; ACRAS1_15220 [XUN29746.1]; ACRAS1_22945 [XUN31164.1]; ACRAS1_07365 [XUN28268.1]; ACRAS1_07325 [XUN28262.1]; ACRAS1_19105 [XUN30455.1]; ACRAS1_19750 [XUN30576.1]; ACRAS1_22940 [XUN31163.1]; ACRAS1_23635 [XUN31295.1]; ACRAS1_18460 [XUN30336.1]; ACRAS1_24910 [XUN31522.1]; ACRAS1_22865 [XUN31148.1]; ACRAS1_36140 [XUN33615.1]; ACRAS1_30830 [XUN34135.1]; ACRAS1_14165 [XUN29543.1]; ACRAS1_22950 [XUN31165.1]; ACRAS1_19495 [XUN30528.1]; ACRAS1_13295 [XUN29383.1]; ACRAS1_24380 [XUN31427.1]; ACRAS1_24905 [XUN31521.1]; ACRAS1_07320 [XUN28261.1]
GT4 (16): ACRAS1_08160 [XUN28423.1]; ACRAS1_26310 [XUN31783.1]; ACRAS1_07345 [XUN28265.1]; ACRAS1_05370 [XUN27896.1]; ACRAS1_12680 [XUN29267.1]; ACRAS1_10385 [XUN28840.1]; ACRAS1_29030 [XUN32294.1]; ACRAS1_33305 (GlgA) [XUN33078.1]; ACRAS1_24275 [XUN34080.1]; ACRAS1_24895 [XUN31519.1]; ACRAS1_30330 [XUN32533.1]; ACRAS1_27230 [XUN31956.1]; ACRAS1_24300 [XUN31412.1]; ACRAS1_17520 (MshA) [XUN30175.1]; ACRAS1_36215 [XUN33630.1]; ACRAS1_36175 [XUN33622.1]
GT9 (2): ACRAS1_07355 [XUN28267.1]; ACRAS1_07330 [XUN33950.1]
GT20 (1): ACRAS1_17115 [XUN30101.1]
GT28 (2): ACRAS1_27475 (MurG) [XUN32002.1]; ACRAS1_32350 [XUN34146.1]
GT35 (1): ACRAS1_11450 [XUN29037.1]
GT39 (1): ACRAS1_22085 [XUN31005.1]
GT51 (4): ACRAS1_23380 [XUN31246.1]; ACRAS1_18920 [XUN30423.1]; ACRAS1_13355 [XUN29394.1]; ACRAS1_20550 [XUN30725.1]
GT81 (1): ACRAS1_17105 [XUN30099.1]
GT87 (1): ACRAS1_26190 [XUN31762.1]
GT119 (4): ACRAS1_24805 (RodA) [XUN31503.1]; ACRAS1_27470 (FtsW) [XUN32001.1]; ACRAS1_19205 [XUN30474.1]; ACRAS1_12035 [XUN29147.1]
GT121 (1): ACRAS1_24290 [XUN31410.1]
GTnc (5): ACRAS1_15225 [XUN29747.1]; ACRAS1_04850 [XUN33929.1]; ACRAS1_22685 [XUN31117.1]; ACRAS1_07350 [XUN28266.1]; ACRAS1_00540 [XUN27007.1]
PL1 (2): ACRAS1_23720 [XUN31309.1]; ACRAS1_28505 [XUN32197.1]
PL3 (1): ACRAS1_32430 [XUN32925.1]
PL8 (1): ACRAS1_11000 [XUN33972.1]
PL11 (1): ACRAS1_05840 [XUN27984.1]
PL12 (1): ACRAS1_36190 [XUN33625.1]
CE4 (4): ACRAS1_32335 [XUN32909.1]; ACRAS1_33440 [XUN33104.1]; ACRAS1_07380 [XUN28271.1]; ACRAS1_19890 [XUN30603.1]
CE4+CBM2 (1): ACRAS1_26450 [XUN31807.1]
CE4+GT2 (2): ACRAS1_23050 [XUN31184.1]; ACRAS1_15675 [XUN29831.1]
CE7 (1): ACRAS1_04065 [XUN27656.1]
CE8 (1): ACRAS1_28510 [XUN32198.1]
CE9 (1): ACRAS1_17145 (NagA) [XUN30106.1]
CE12 (1): ACRAS1_28500 [XUN32196.1]
CE14 (3): ACRAS1_01215 [XUN27125.1]; ACRAS1_12925 (MshB) [XUN29315.1]; ACRAS1_13720 (McA) [XUN33993.1]
AA10 (4): ACRAS1_34925 [XUN33384.1]; ACRAS1_23655 [XUN31298.1]; ACRAS1_35730 [XUN33536.1]; ACRAS1_29255 (CbcC) [XUN32338.1]
AA10+CBM2 (1): ACRAS1_32040 [XUN32854.1]
AA10+CBM5 (2): ACRAS1_06550 [XUN28120.1]; ACRAS1_03245 [XUN27507.1]
CBM2 (1): ACRAS1_09835 [XUN28739.1]
CBM2+GH18 (3): ACRAS1_08990 [XUN28577.1]; ACRAS1_11785 [XUN29100.1]; ACRAS1_23835 [XUN31330.1]
CBM2+GH48 (1): ACRAS1_05820 [XUN27980.1]
CBM2+GH5 (1): ACRAS1_01190 [XUN27120.1]
CBM2+GH6 (1): ACRAS1_05815 [XUN27979.1]
CBM3+GHnc (1): ACRAS1_35465 [XUN33487.1]
CBM4+GH9 (1): ACRAS1_34300 [XUN33262.1]
CBM6 (2): ACRAS1_03505 [XUN27556.1]; ACRAS1_05690 [XUN27954.1]
CBM6+CBM13 (1): ACRAS1_03315 [XUN33917.1]
CBM12 (4): ACRAS1_33980 [XUN33200.1]; ACRAS1_15160 [XUN29734.1]; ACRAS1_19230 [XUN30478.1]; ACRAS1_31850 [XUN32818.1]
CBM12+GH19 (1): ACRAS1_03055 [XUN27470.1]
CBM13 (4): ACRAS1_00455 [XUN26991.1]; ACRAS1_06270 [XUN28065.1]; ACRAS1_03320 [XUN27521.1]; ACRAS1_00460 [XUN26992.1]
CBM13+GH62 (1): ACRAS1_09100 [XUN28599.1]
CBM16+GH18 (2): ACRAS1_10425 [XUN28848.1]; ACRAS1_13535 [XUN29428.1]
CBM25+CBM25+GH13 (1): ACRAS1_04255 [XUN27692.1]
CBM32+CBM32 (1): ACRAS1_36460 [XUN33678.1]
CBM32+CBM32+CBM32+GH87 (1): ACRAS1_04275 [XUN27696.1]
CBM32+CBM32+GH55 (1): ACRAS1_35415 [XUN33477.1]
CBM32+CBM32+GH87 (1): ACRAS1_04165 [XUN27675.1]
CBM35 (2): ACRAS1_17155 [XUN30107.1]; ACRAS1_35610 [XUN33513.1]
CBM35+PL9 (1): ACRAS1_03230 [XUN27504.1]
CBM48+GH13 (6): ACRAS1_11470 (GlgB) [XUN29041.1]; ACRAS1_02665 (GlgX) [XUN27396.1]; ACRAS1_07885 (TreZ) [XUN28369.1]; ACRAS1_11390 (GlgX) [XUN29025.1]; ACRAS1_07865 (GlgX) [XUN28365.1]; ACRAS1_02695 (GlgB) [XUN27402.1]
CBM50 (3): ACRAS1_17320 [XUN30140.1]; ACRAS1_22350 (RpfC) [XUN31054.1]; ACRAS1_04765 [XUN27785.1]
CBM67+GH78 (1): ACRAS1_35695 [XUN33529.1]
CBMnc (6): ACRAS1_17965 [XUN30254.1]; ACRAS1_16015 [XUN29895.1]; ACRAS1_17275 [XUN30131.1]; ACRAS1_16050 [XUN29902.1]; ACRAS1_17270 [XUN30130.1]; ACRAS1_34305 [XUN33263.1]